Regulon: Solyc08g006020.2 targets
Species: Solanum lycopersicum
Database: PlantRegMap
Method: promoter scan with the factor's binding motif, no further support

Genes with the motif in their promoter (277):
Solyc12g088400.1, Solyc08g068850.2, Solyc03g097320.2, EIF6, Solyc05g047470.1, Solyc12g099020.1, Solyc01g098070.1, Solyc11g012540.1, Solyc11g012620.1, Solyc11g006500.1, Solyc11g008650.1, Solyc11g073060.1, Solyc09g042290.1, Solyc02g084920.2, Solyc05g018710.1, Solyc12g026450.1, Solyc11g028140.1, Solyc05g016670.1, Solyc03g082830.1, Solyc09g009160.1, Solyc05g013650.2, Solyc01g099720.2, Solyc03g044560.1, Solyc05g054650.1, Solyc07g042030.1,
Solyc00g007960.1, Solyc05g016180.2, Solyc12g019110.1, Solyc06g030540.2, Solyc06g054180.1, Solyc01g111750.2, Solyc02g066820.1, Solyc09g055210.1, Solyc08g023280.2, Solyc08g005370.1, Solyc04g024640.1, Solyc06g065800.2, Solyc10g076950.1, Solyc08g065880.2, Solyc03g043780.1, Solyc10g078520.1, Solyc03g120880.2, Solyc09g010840.1, Solyc05g006820.2, Solyc08g082390.2, Solyc01g066220.1, Solyc02g067660.2, Solyc09g090170.1, Solyc11g007270.1, Solyc11g068850.1,
Solyc09g005290.1, Solyc06g072330.2, Solyc11g065490.1, Solyc06g082580.2, Solyc06g073080.2, Solyc07g039490.1, Solyc04g053040.2, Solyc06g063430.1, Solyc02g005330.1, Solyc06g062590.2, Solyc01g094430.1, Solyc02g063290.2, Solyc02g065110.2, Solyc02g091690.2, Solyc02g014700.1, Solyc08g014460.1, Solyc12g017910.1, Solyc04g051110.1, Solyc07g043150.1, Solyc04g074560.1, Solyc01g008190.2, Solyc03g120890.2, Solyc07g017380.1, Solyc10g045770.1, Solyc06g030440.1,
Solyc08g016270.1, Solyc06g036460.2, Solyc03g116920.1, Solyc03g083950.1, Solyc11g056430.1, Solyc10g008940.1, Solyc06g011610.1, Solyc10g047060.1, Solyc11g065960.1, Solyc02g082160.1, Solyc08g078710.1, Solyc09g030410.1, Solyc08g062230.1, RPT4a, Solyc12g005690.1, Solyc12g099640.1, Solyc09g042230.1, Solyc12g006600.1, Solyc10g018330.1, Solyc09g064940.2, Solyc11g013520.1, Solyc04g010080.2, WRKY75, Solyc07g055880.1, Solyc06g064650.2,
Solyc02g037630.1, Solyc08g068540.2, Solyc02g083190.1, Solyc03g005620.2, Solyc10g045400.1, Solyc03g046480.1, Solyc01g066240.1, Solyc10g012150.1, Solyc08g068660.1, Solyc08g065700.1, Solyc03g070430.1, Solyc07g015990.1, Solyc12g008850.1, Solyc11g062340.1, Solyc00g013770.1, Solyc07g017870.1, Solyc03g078380.1, Solyc06g074620.2, Solyc03g063280.2, Solyc12g056370.1, Solyc04g076930.1, Solyc12g010880.1, Solyc04g080630.2, Solyc11g032020.1, Solyc10g078640.1,
Solyc02g091120.2, Solyc07g025300.1, Solyc10g007890.2, Solyc05g015400.1, Solyc07g066090.2, Solyc01g057850.2, Solyc08g069230.2, Solyc03g114780.2, Solyc02g064730.2, Mi-1B, Solyc02g082960.2, Solyc04g074400.1, Solyc01g111670.2, Solyc08g081030.1, Solyc12g088650.1, Solyc10g046800.1, Solyc10g009650.1, Solyc09g090800.1, Solyc12g049400.1, Solyc06g009240.2, Solyc03g044700.1, Solyc07g056020.2, Solyc01g065940.1, Solyc07g061920.2, Solyc12g044450.1,
Solyc01g007190.2, Solyc04g007120.2, Solyc01g086660.2, Solyc03g094120.2, Solyc01g107400.2, Solyc03g025490.2, Solyc01g065750.2, Solyc06g068670.2, Solyc10g079510.1, Solyc01g098430.2, Solyc02g064890.1, Solyc04g009500.2, Solyc03g006340.2, Solyc00g033860.1, Solyc05g041970.1, Solyc06g076240.1, Solyc02g069850.2, Solyc07g041960.1, GA2ox4, Solyc09g092750.2, Aucsia-1, Solyc04g025160.2, Solyc02g069180.2, Solyc04g012040.2, Solyc06g083010.1,
Solyc11g066640.1, Solyc10g074770.1, Solyc05g016570.1, Solyc05g021350.1, Solyc01g010540.2, Solyc11g044450.1, Solyc00g171810.2, Solyc03g115780.1, Solyc00g006090.1, Solyc01g107180.2, Solyc04g024910.1, Solyc01g108280.2, Solyc03g111630.2, Solyc04g076600.1, Solyc09g064820.1, Solyc01g086780.1, Solyc07g019490.1, Solyc11g015890.1, Solyc02g090660.1, Solyc09g083030.1, Solyc05g015920.2, Solyc10g078780.1, Solyc04g074570.1, Solyc01g090940.2, Solyc01g073980.1,
Solyc10g084130.1, Solyc11g056450.1, Solyc06g062630.2, Solyc12g007300.1, Solyc08g016510.2, Solyc10g054540.1, Solyc10g050440.1, Solyc06g076690.2, Solyc02g093710.1, Solyc09g031630.1, Solyc12g040760.1, Solyc02g070220.2, Solyc04g049670.2, Solyc06g072880.1, Solyc05g015930.2, Solyc12g038010.1, Solyc06g042990.1, Solyc01g065950.1, Solyc12g010160.1, Solyc02g085530.1, Solyc12g055730.1, Solyc01g095560.2, Solyc03g020000.2, Solyc02g087540.1, Solyc03g059180.2,
Solyc03g123400.1, CYP97C11, Solyc10g006970.2, Solyc10g045220.1, Solyc00g027650.1, Solyc01g067210.2, Solyc04g064700.2, Solyc08g006130.1, Solyc11g007590.1, Solyc11g064780.1, Solyc03g113150.2, Solyc02g024050.2, Solyc12g035510.1, Solyc01g103670.2, Solyc07g065410.1, Solyc10g018340.1, Solyc08g061830.1, Solyc11g042760.1, Solyc09g091480.2, Solyc11g071650.1, Solyc03g116350.2, Solyc11g050700.1, Solyc09g011310.2, Solyc10g008170.2, Solyc01g068040.1,
Solyc03g111170.2, Solyc11g030640.1, Solyc11g066450.1, Solyc04g007770.2, Solyc01g094070.2, Solyc11g011790.1, Solyc05g026500.1, Solyc01g066470.2, FKBP20-1, Solyc11g065130.1, Solyc06g074180.1, Solyc03g082950.2, Solyc04g015350.2, Solyc09g089840.1, Solyc10g062250.1, eIF(iso)4G, Solyc11g007410.1, Solyc05g006210.2, Solyc10g085280.1, Solyc02g023960.1, Solyc09g061780.1, Solyc07g005410.2, Solyc02g067420.2, Solyc04g015960.2, Solyc11g008280.1,
Solyc07g040730.1, Bs4
